Pathway: Benzoate degradation - Xanthomonas tesorieronis
KEGG pathway xts00362
Organism: Xanthomonas tesorieronis (Prokaryotes > Bacteria > other Gammaproteobacteria > Xanthomonas)
The steps and any description are KEGG's general ones. This genome's genes are matched to them by orthology.
Only part of this genome's gene assignments is listed here.
Class: Metabolism > Xenobiotics biodegradation and metabolism

Reactions:
* 2-Oxo-2,3-dihydrofuran-5-acetate => 3-Oxoadipate. 2-Oxo-2,3-dihydrofuran-5-acetate + H2O <=> 3-Oxoadipate (R02991, EC 3.1.1.24). Catalysed by 3-oxoadipate enol-lactonase: pcaD (AB3X08_01700).
* 3-Oxoadipyl-CoA => Succinyl-CoA + Acetyl-CoA. Succinyl-CoA + Acetyl-CoA <=> CoA + 3-Oxoadipyl-CoA (R00829, EC 2.3.1.16). Catalysed by acetyl-CoA acyltransferase: AB3X08_10565.
* 3-Oxopimeloyl-CoA => Glutaryl-CoA. 3-Oxopimeloyl-CoA + CoA <=> Glutaryl-CoA + Acetyl-CoA (R05586, EC 2.3.1.16). Catalysed by acetyl-CoA acyltransferase: AB3X08_10565.
* Acetoacetyl-CoA => Acetyl-CoA. 2 Acetyl-CoA <=> CoA + Acetoacetyl-CoA (R00238, EC 2.3.1.16, 2.3.1.9). Catalysed by acetyl-CoA C-acetyltransferase: AB3X08_14890; acetyl-CoA acyltransferase: AB3X08_10565.
